# Other glycan degradation - Vibrio kanaloae
KEGG pathway vka00511
Organism: Vibrio kanaloae (Prokaryotes > Bacteria > other Gammaproteobacteria > Vibrio)
Genes are placed on KEGG's reference pathway by orthology. The organism may not use every step.
Class: Metabolism > Glycan biosynthesis and metabolism

## Genes
  BTD91_09250: beta-N-acetylhexosaminidase [K12373; EC 3.2.1.52]
  BTD91_10310: beta-N-acetylhexosaminidase [K12373; EC 3.2.1.52]
  BTD91_17490: family 20 glycosylhydrolase [K12373; EC 3.2.1.52]
